Gut microbiome atlas model msp_0460: Glutathione metabolism
Organism: unclassified Bacteroides (metagenomic species pangenome msp_0460)
3 reactions.
The model file names no subsystems; reactions are grouped by the subsystem or pathway that their identifiers have in BiGG, VMH, KEGG or MetaCyc, so a group may be only a fragment of its pathway.

reaction | equation | compartment | EC | gene rule | PMID
Isocitrate:NADP+ oxidoreductase (decarboxylating) | NADP + Isocitrate → NADPH + CO2 + 2-Oxoglutarate | cytosol | 1.1.1.42 | - | -
glutathione hydralase (periplasmic) | H2O + GSH ⇌ L-Glutamate + Cys-Gly | cytosol | 2.3.2.2, 3.4.11.4 | - | -
membrane alanyl aminopeptidase | H2O + Cys-Gly ⇌ Glycine + L-Cysteine | cytosol | 3.4.11.2, 3.4.11.1, 3.4.11.23, 3.4.13.3 | - | -